Organism: Lonicera japonica
Source: MapMan bin assignment (PLAZA 5.0)

Subgroup 1 (6):
Lj1A861T61, Lj2A106T36, Lj2A1130T53, Lj4C125T2, Lj4C175G7, Lj6A819T60

LRR-X families (19):
Lj3P376T20, Lj3P376T33, Lj4P862T5, Lj6P730T21, Lj4A516T35, Lj2A568T47, Lj2A1110T56, Lju124A40T71, Lj1C104T3, Lj9C540T10, Lj7C380T0, Lj8C184T8, Lj9A468G55, Lj3P1045T36, Lj8P154T57, Lj3C358T0, Lj5C106T19, Lj6P724T15, Lju41C28T22

Subgroup 3 (29):
Lj1A1201T82 Lj1A82T76 Lj1A895T71 Lj1C1151T7 Lj1C74T11 Lj1C978T3 Lj2A377G34 Lj2A46G66 Lj2C293T1 Lj2C426T0 Lj4A746T58 Lj4A747T60 Lj4A80T29 Lj4C171T2 Lj4C21T5 Lj4C80T0 Lj5C127T7 Lj5C25T13 Lj7A283T26 Lj7A366T77 Lj7A699T52 Lj7P386T31 Lj8A181T56 Lj8C107T14 Lj8C43T13
Lj8C571G7 Lj9A445T77 Lj9C710G7 Lju414A4T44

Subgroup 4 (27):
Lj9A76T22, Lj3C545T1, Lj2A974T33, Lj4A722T68, Lj4P370T36, Lj1C1103G10, Lj9C720T6, Lj1A1158T20, Lj3C522G6, Lj3A530T28, Lj9C70T1, Lj3A547T67, Lju551C1T0, Lj3C529T1, Lj3A546T24, Lj3C545T5, Lj3C525T1, Lj3C505G6, Lj3A547T66, Lj4A722T69, Lj3A567T30, Lj3A533T27, Lj3A521T28, Lj1A590T43, Lj1C72T6,
Lj4A268G29, Lj3A40T28

LRR-XIII families (3):
Lj1C985G13, Lj8C381T1, Lj5A116T63

Subgroup 6 (6):
Lj4A786T49, Lj9A370G39, Lj9C372T11, Lj3C743G5, Lj3A743G69, Lj5C196T5

Subgroup 7 (7):
Lj4A377T25, Lj4A378T24, Lj4A380T37, Lj4A381T23, Lj7C617T22, Lj7C697T11, Lju41C3T12

Subgroup 8 (85):
Lj3A557T53, Lj4A121T80, Lj6C582G8, Lj6A577T89, Lj3A747T64, Lj3C746T7, Lj3A734T57, Lju2039A0T52, Lj9C611G14, Lj3A744T96, Lj6A329G41, Lj7A2G68, Lj6C583G4, Lj9A87T100, Lj7C6G0, Lj3A743G69, Lj6A605G77, Lj3C717T7, Lj9A83G55, Lj6A587G51, Lj9C88T20, Lj3C750T2, Lju1225A1T41, Lj8C159T6, Lj3A718T86,
Lj3A717T77, Lj3A749T129, Lj8C520G6, Lj3A742T79, Lj9A87T102, Lj9A88G66, Lj6C587T13, Lj7C5T4, Lj3C749T11, Lj6A591G46, Lj2C57T8, Lj6C331T5, Lj6A336T45, Lj3C741T8, Lj9P611T20, Lj2C1046G7, Lju220A0G45, Lj6A594G82, Lj9C82G3, Lj6A292T55, Lj6C690T17, Lj4P599T24, Lj3P744T35, Lj3A716T84, Lj9C377T18,
Lj3A747T63, Lj9A467G75, Lj3A751T55, Lj6C579G6, Lju1225A2G66, Lj8A521T35, Lj3A748T44, Lj3A718T87, Lj5A193T103, Lj6A592T70, Lj3A746T65, Lj6A573T89, Lj3A745G94, Lj6A335G31, Lj1C1004T7, Lj1C177T3, Lj9C87G11, Lj3A744T97, Lj3C748T4, Lj7C83T14, Lj6A581G47, Lj2C1047T7, Lj1C162T2, Lj6C292G8, Lj6C586G6,
Lj9A85T83, Lj6A594G80, Lj4P599T4, Lj3A569T41, Lj1C1161T14, Lj1P851T21, Lj6C594T7, Lj3A743T69, Lj6A338T27, Lj3A749T130

Subgroup 9 (3):
Lju170A2T8 Lju41C39T6 Lju470C10G2

Subgroup 10 (2):
Lj8C100T14, Lj7A676T39

Subgroup 11 (28):
Lj1A941T104, Lj1P890T26, Lj2A507G41, Lj2C90T8, Lj2P109T19, Lj2P288T18, Lj3P948T13, Lj4A246T77, Lj6C29T6, Lj7A720T83, Lj7C722T4, Lj8C179G7, Lj8C717T5, Lj8C81T7, Lj8P111T33, Lj9A345T30, Lj9A346T63, Lj9C318T6, Lj9C344T0, Lj9C344T2, Lj9C344T7, Lj9C345T4, Lj9C346G5, Lj9C346T10, Lj9C346T11,
Lj9C346T9, Lj9P443T25, Lju2578C0T11

Subgroup 12 (17):
Lj1A1173T34, Lj3A1054G81, Lj3C1024T3, Lj4A128T75, Lj4A831G73, Lj4C896T7, Lj5C242G15, Lj6A571G46, Lj6A580T27, Lj6A582G75, Lj6A584G37, Lj6A770T44, Lj6C582G8, Lj6C585G10, Lj9C318G10, Lj9C724T2, Lju237A0T33

Subgroup 13 (1):
Lj4A190G73

Subgroup 14 (11):
Lj1C1235G12 Lj2P1018T22 Lj3P882T55 Lj4C1T0 Lj6A811T76 Lj7C13T1 Lj7C13T11 Lj7C13T2 Lj8A128T50 Lj9A444G106 Lj9C513T18

Subgroup 15 (9):
Lj7A652T72, Lj4A199T80, Lj9C369G15, Lj6C769G25, Lj7A9G75, Lj2A451T45, Lj5C198G19, Lj5C59G3, Lj4A129T115

G-Lectin families (3):
Lj2C729T2, Lj2C293G2, Lju124C36T6

Subgroup 17 (14):
Lju50C30T5, Lj4P648T10, Lj7C15G6, Lj4P655T3, Lj4P667T8, Lju50C30T7, Lj4A781G92, Lj4P661T13, Lj4P662T6, Lj2C125T0, Lj8C389T2, Lj2C89T11, Lj4P666T16, Lj8C79G4

Subgroup 18 (5):
Lj1C955G19 Lj1P915T26 Lj3P981T35 Lj6C53G4 Lj7P284T10

Subgroup 19 (1):
Lj2C343G11

URK families (5):
Lj1C270T7, Lj3C1051T12, Lj9A357G67, Lj9A609T66, Lju41A34T47

Subgroup 21 (39):
Lj3A880T116, Lj3A939T104, Lj3C946T7, Lj8A212T66, Lj6A723G47, Lj8A45T79, Lj2A329G56, Lj2A1104G71, Lj7A638T65, Lj1A1012T83, Lj6C824T10, Lj7A735T36, Lj5A213T91, Lj1A962T106, Lj8C51T5, Lj2A329T55, Lj3A1012T65, Lj2A560T65, Lj1A82T75, Lj4A915T65, Lj1A969T92, Lj9C417T3, Lj8A479G55, Lj1A976T74, Lj5C160T13,
Lj2A931G21, Lj9C543G14, Lj9P440T34, Lj5A20T30, Lju124A33G34, Lj3A1005T43, Lj3C912G8, Lj8A450G26, Lj7A76T81, Lj1A113T54, Lj4A155G88, Lj9A320T30, Lj4A63T84, Lj5C33T2

Subgroup 22 (39):
Lj1A1189T65, Lj1A1238T59, Lj1A50T85, Lj1A846T65, Lj1C1204T7, Lj1C83T2, Lj2A1167T94, Lj2A302T62, Lj2A314T77, Lj2C60G8, Lj3A1033G51, Lj3C730G3, Lj3C932G7, Lj4C125T2, Lj4C227T3, Lj5A123T50, Lj5A124T63, Lj5A130T69, Lj5C797T8, Lj6A784T66, Lj6C612G2, Lj7A514G30, Lj7C272T2, Lj7C275G7, Lj7C370G6,
Lj7C450G4, Lj7C470G15, Lj7C600T4, Lj7C633T5, Lj8A101T43, Lj8C157T3, Lj8C237G1, Lj9A401T67, Lj9A450T56, Lj9A583G57, Lj9C421T5, Lj9C707G8, Lju41C35G6, Lju470C12G3

MLK families (5):
Lj1C1082G8, Lj2A171T61, Lj5A73T72, Lj8A705T45, Lj9A592T70

Subgroup 24 (3):
Lj4A781T93 Lj5C46G9 Lj7C673T9

Receptor-like (2):
Lj2A59T43, Lj3A941T102

Receptor-like (1):
Lj9A585T58

Receptor-like (9):
Lju99A6T46, Lj4C61G3, Lj6C700T14, Lj9A587T95, Lj1C605T5, Lj4A151T88, Lj1A1005T66, Lj3A840T138, Lj5A197T60

Receptor-like (9):
Lj4A681T42, Lj5A179G80, Lj7A351T51, Lj6C665T10, Lju188A4G52, Lj1C41T13, Lju583A4T34, Lj2C434T10, Lj2A533G45

RLCK-VII receptor-like families (37):
Lj1C1228T15, Lj9A7G34, Lj1A84T55, Lj4A9T40, Lj8C168T11, Lj5C36T14, Lj2A498T34, Lj1A152T49, Lj3C749T11, Lj5A172T84, Lj2C54T5, Lj3A967T75, Lj4A913T62, Lj2A252T55, Lj2C51T4, Lj1C870G3, Lj3C1074T8, Lj3A983T63, Lj2C1063T2, Lj6C671G3, Lj6C793T4, Lj9A407T54, Lj2A94T57, Lj3C1042T15, Lj3C717T7,
Lj6A801T80, Lj2A947T45, Lj1A938T36, Lj3A1041T79, Lj2C1132G7, Lj8A84G89, Lj2C115T8, Lj9A550T73, Lju50A24G46, Lj6C794G17, Lj7C443T3, Lj6A594G82

RLCK-VIII receptor-like families (12):
Lju124A23T76, Lj6A605G77, Lj3C232T7, Lj3C840G6, Lj2A365T87, Lj6C700T7, Lj2C1022G2, Lj6A61G39, Lj6A70G33, Lj6A587T55, Lj6C592G9, Lj6C588G4

RLCK-IX receptor-like families (17):
Lj5C765G7, Lj9A584G59, Lj5A40T86, Lj5A750T45, Lj8A22T66, Lj8C452G1, Lj1C154G8, Lj4C290T4, Lj1A976T78, Lj7A618T66, Lj8C528G1, Lj1A192T40, Lj8C525T1, Lj5C20T1, Lj8A45T76, Lj5C750T3, Lj6A671T61

Subgroup 32 (4):
Lj1A984G83, Lj2A208G50, Lj7A530T85, Lj8C38G16

Receptor-like (2):
Lj5A78T79, Lj8A734T44

Receptor-like (3):
Lj9P492T30, Lj1A986T54, Lj9C573T7

Receptor-like (9):
Lj9C404T2, Lj2C191T9, Lj4C804T9, Lj9C582T16, Lj1C144T5, Lj4C12G7, Lj2C84T12, Lj9A547G66, Lj7C556G8

Receptor-like (1):
Lj2A146T29

Receptor-like (5):
Lj7C469G1, Lj1A987T47, Lj9C499T13, Lj8A34G100, Lj9A691T49

Subgroup 38 (6):
Lj5A27T87, Lj9A544G36, Lju124C29T10, Lj9A539T92, Lj1A1235G87, Lj1C1210T6

LRR-VI families (13):
Lj6A793T93, Lju41C50T13, Lj4C230T15, Lj1A959T87, Lj2C1088T10, Lj8A232G66, Lj4C230G16, Lj8A229T68, Lj1A129G72, Lj9A477T53, Lj1C1191T14, Lj2A188T37, Lj2C302T3

Subgroup 40 (10):
Lj4P791T44 Lj1C1189G6 Lj4C216T2 Lj2C473T3 Lj7P458T21 Lj2C59G4 Lj8C54T8 Lj2A204T51 Lj2C473T2 Lj7A220T36

LRR-VIII families (15):
Lj1A826T68, Lj1C825G9, Lj2A52G84, Lj2A56G90, Lj2C1104T9, Lj3C939G19, Lj8C146G14, Lj9A241G66, Lj9A243G38, Lj9A243T48, Lj9C241G7, Lj9C242G2, Lju3927A0G50, Lju3927A0T53, Lju3927C0T8

Subgroup 42 (5):
Lj1A1052T38, Lj3A861T63, Lj2C515T5, Lj2C1121T8, Lj2A976T51

MapMan bin: Protein modification > phosphorylation > TKL protein kinase superfamily
Identifier: 18.4.1
Parent bin: Protein modification > phosphorylation
Child terms with annotated genes: Protein modification > phosphorylation > TKL protein kinase superfamily > protein kinase (LRR-I) (6); Protein modification > phosphorylation > TKL protein kinase superfamily > LRR-X protein kinase families (19); Protein modification > phosphorylation > TKL protein kinase superfamily > protein kinase (LRR-XI) (29); Protein modification > phosphorylation > TKL protein kinase superfamily > protein kinase (LRR-XII) (27); Protein modification > phosphorylation > TKL protein kinase superfamily > LRR-XIII protein kinase families (3); Protein modification > phosphorylation > TKL protein kinase superfamily > protein kinase (LRR-XIV) (6); Protein modification > phosphorylation > TKL protein kinase superfamily > protein kinase (LRR-XV) (7); Protein modification > phosphorylation > TKL protein kinase superfamily > protein kinase (CrlRLK1) (85); Protein modification > phosphorylation > TKL protein kinase superfamily > protein kinase (DUF26) (3); Protein modification > phosphorylation > TKL protein kinase superfamily > protein kinase (Extensin) (2); Protein modification > phosphorylation > TKL protein kinase superfamily > protein kinase (L-lectin) (28); Protein modification > phosphorylation > TKL protein kinase superfamily > protein kinase (LRR-II) (17); Protein modification > phosphorylation > TKL protein kinase superfamily > protein kinase (LRK10-1-like) (1); Protein modification > phosphorylation > TKL protein kinase superfamily > protein kinase (LysM) (11); Protein modification > phosphorylation > TKL protein kinase superfamily > protein kinase (PERK) (9); Protein modification > phosphorylation > TKL protein kinase superfamily > G-Lectin protein kinase families (3); Protein modification > phosphorylation > TKL protein kinase superfamily > protein kinase (WAK/WAKL) (14); Protein modification > phosphorylation > TKL protein kinase superfamily > protein kinase (Crinkly-like) (5); Protein modification > phosphorylation > TKL protein kinase superfamily > protein kinase (C-Lectin) (1); Protein modification > phosphorylation > TKL protein kinase superfamily > URK kinase families (5); Protein modification > phosphorylation > TKL protein kinase superfamily > protein kinase (LRR-III) (39); Protein modification > phosphorylation > TKL protein kinase superfamily > protein kinase (MAP3K-RAF) (39); Protein modification > phosphorylation > TKL protein kinase superfamily > MLK protein kinase families (5); Protein modification > phosphorylation > TKL protein kinase superfamily > protein kinase (PERK-related) (3); Protein modification > phosphorylation > TKL protein kinase superfamily > receptor-like protein kinase (RLCK-II) (2); Protein modification > phosphorylation > TKL protein kinase superfamily > receptor-like protein kinase (RLCK-IV) (1); Protein modification > phosphorylation > TKL protein kinase superfamily > receptor-like protein kinase (RLCK-V) (9); Protein modification > phosphorylation > TKL protein kinase superfamily > receptor-like protein kinase (RLCK-VI) (9); Protein modification > phosphorylation > TKL protein kinase superfamily > RLCK-VII receptor-like protein kinase families (37); Protein modification > phosphorylation > TKL protein kinase superfamily > RLCK-VIII receptor-like protein kinase families (12); Protein modification > phosphorylation > TKL protein kinase superfamily > RLCK-IX receptor-like protein kinase families (17); Protein modification > phosphorylation > TKL protein kinase superfamily > protein kinase (LRR-IV) (4); Protein modification > phosphorylation > TKL protein kinase superfamily > receptor-like protein kinase (RLCK-X) (2); Protein modification > phosphorylation > TKL protein kinase superfamily > receptor-like protein kinase (RLCK-XI) (3); Protein modification > phosphorylation > TKL protein kinase superfamily > receptor-like protein kinase (RLCK-XII) (9); Protein modification > phosphorylation > TKL protein kinase superfamily > receptor-like protein kinase (RLCK-XIII) (1); Protein modification > phosphorylation > TKL protein kinase superfamily > receptor-like protein kinase (RLCK-XV) (5); Protein modification > phosphorylation > TKL protein kinase superfamily > protein kinase (LRR-V) (6); Protein modification > phosphorylation > TKL protein kinase superfamily > LRR-VI protein kinase families (13); Protein modification > phosphorylation > TKL protein kinase superfamily > protein kinase (LRR-VII) (10); Protein modification > phosphorylation > TKL protein kinase superfamily > LRR-VIII protein kinase families (15); Protein modification > phosphorylation > TKL protein kinase superfamily > protein kinase (LRR-IX) (5)
